UDP-N-acetyl-alpha-D-glucosamine biosynthesis in Aspergillus turcosus

Class: Nucleotide-sugar biosynthesis. Proteins placed by automatic annotation (unreviewed entries).

Sub-pathway: N-acetyl-alpha-D-glucosamine 1-phosphate from alpha-D-glucosamine 6-phosphate (route I)
Step 1 of 2: glucosamine-phosphate N-acetyltransferase (EC 2.3.1.4). Genes: CFD26_105817 (A0A3R7F4K3), CFD26_100043 (A0A3R7IAZ8)
  D-glucosamine 6-phosphate + acetyl-CoA = N-acetyl-D-glucosamine 6-phosphate + CoA + H(+) [RHEA:10292]
Step 2 of 2: phosphoacetylglucosamine mutase (EC 5.4.2.3). Genes: CFD26_104513 (A0A3R7FPL6)
  N-acetyl-alpha-D-glucosamine 1-phosphate = N-acetyl-D-glucosamine 6-phosphate [RHEA:23804]

Sub-pathway: alpha-D-glucosamine 6-phosphate from D-fructose 6-phosphate
Step 1 of 1: glutamine--fructose-6-phosphate transaminase (isomerizing) (EC 2.6.1.16). Genes: GFA1 (CFD26_102153, A0A229XCJ7)
  D-fructose 6-phosphate + L-glutamine = D-glucosamine 6-phosphate + L-glutamate [RHEA:13237]

Not placed at a step:
Other members. Genes: CFD26_106430 (A0A3R7HUS8)
